D-glucarate degradation in Ramlibacter montanisoli

Class: Carbohydrate acid metabolism. Proteins placed by automatic annotation (unreviewed entries).

Sub-pathway: 2,5-dioxopentanoate from D-glucarate
Step 2 of 2: 5-dehydro-4-deoxyglucarate dehydratase (EC 4.2.1.41). Genes: kdgD (HK415_23135, A0A849KDK4)
  5-dehydro-4-deoxy-D-glucarate + H(+) = 2,5-dioxopentanoate + CO2 + H2O [RHEA:24608]
